MapMan bin: DNA damage response > homologous recombination repair (HR) > Smc5-Smc6 complex > NSE2-SMC5-SMC6 subcomplex > component SMC5
Species: Physcomitrium patens
Database: MapMan bin assignment (PLAZA 5.0)
Identifier: 14.3.6.1.1
Parent bin: DNA damage response > homologous recombination repair (HR) > Smc5-Smc6 complex > NSE2-SMC5-SMC6 subcomplex

Genes assigned to this bin (1):
- LOC112276820 (structural maintenance of chromosomes protein 5)
